Pathway: Phenylalanine, tyrosine and tryptophan biosynthesis - Haloferax denitrificans MBLA0123
KEGG pathway hdr00400
Organism: Haloferax denitrificans MBLA0123
Projected from a reference pathway through KEGG orthologs, so not all of it need apply to this organism.
Only part of this genome's gene assignments is listed here.
Class: Metabolism > Amino acid metabolism

[Reactions]
  Phenylpyruvate <=> L-Phenylalanine. L-Phenylalanine + 2-Oxoglutarate <=> Phenylpyruvate + L-Glutamate (R00694, EC 2.6.1.9). Catalysed by histidinol-phosphate aminotransferase: hisC (ACOZ39_05560).
  3-(4-Hydroxyphenyl)pyruvate <=> L-Tyrosine. L-Tyrosine + 2-Oxoglutarate <=> 3-(4-Hydroxyphenyl)pyruvate + L-Glutamate (R00734, EC 2.6.1.9). Catalysed by histidinol-phosphate aminotransferase: hisC.
